siroheme biosynthesis

Organism: Boechera stricta
Source: BstrictaCyc enzyme list, placed on PMN pathways by enzyme name (computationally predicted pathway/genome database)

Identifier: PWY-5194
Pathway class: Porphyrin Compound Biosynthesis
Linked pathways: uroporphyrinogen-III -> tetrapyrrole biosynthesis I (from glutamate)
Evidence in the reference record: experimental

Summary (from the reference record of this pathway):
General background: Siroheme is an iron-containing isobacteriochlorin, a modified tetrapyrrole similar in structure to both heme and chlorophyll that was discovered in 1973 [PMID 4583265]. Siroheme is covalently coupled to an iron-sulfur cluster ([FeS]) to form an electronically integrated metallo-cofactor for delivering electrons to substrate. Siroheme biosynthesis starts by the same route as other tetrapyrroles (see tetrapyrrole biosynthesis I (from glutamate)) and branches out on the intermediate uroporphyrinogen-III. Methylation of uroporphyrinogen-III directs it toward siroheme biosynthesis (this pathway), a heme-like prosthetic group that is found in only two but indispensable plant enzymes, sulfite and nitrite reductases [PMID 9006913]. On the other side decarboxylation of uroporphyrinogen-III results in chlorophyllide a biosynthesis I (aerobic, light-dependent) [PMID 14633982] and/or heme biosynthesis II (anaerobic) [PMID 17416636]. About the pathway: For siroheme synthesis, methylation occurs at positions 2 and 7, forming dihydrosirohydrochlorin (also known as precorrin-2) [PMID 8953249] [PMID 9006913]. The enzyme that catalyzes this reaction(s), uroporphyrin III methyltransferase, requires S-adenosyl-L-methionine as a methyl donor, and has been located in the chloroplast which coincides with the localization of other tetrapyrrole biosynthetic enzymes as well as sulfite and nitrite reductase, for which siroheme constitutes a prosthetic group. For instance, through nitrate metabolism many diverse responses at the mRNA level in Arabidopsis thaliana have been demonstrated to occur that involve various enzymes of essential metabolic and signaling pathways [PMID 10948265]. In contrast to the trifunctional counterpart enzyme in bacteria the corresponding steps in plants are catalyzed by single enzymes [PMID 9006913]. The second step of the three step pathway to siroheme, the oxidation of precorrin-2 to sirohydrochlorin is catalyzed by precorrin-2 dehydrogenase, an enzyme that has not yet been characterized in plants. The final step, the chalation of ferrous iron to sirohydrochlorin forming siroheme is catalyzed by sirohydrochlorin ferrochelatase possessing an integral Fe-S center which has been discussed as indication to the close association with the metabolism of sulfur and iron [PMID 15545265].

Reaction steps:
1. S-adenosyl-L-methionine + uroporphyrinogen-III => H+ + S-adenosyl-L-homocysteine + precorrin-1 (EC 2.1.1.107; UROPORIIIMETHYLTRANSA-RXN)
   enzyme: S-adenosyl-L-methionine:uroporphyrinogen-III C-methyltransferase, encoded by Bostr.7200s0092
2. S-adenosyl-L-methionine + precorrin-1 => S-adenosyl-L-homocysteine + precorrin-2 (EC 2.1.1.107; RXN-8675)
   enzyme: S-adenosyl-L-methionine:precorrin-1 C-methyltransferase, encoded by Bostr.7200s0092
3. precorrin-2 + NAD+ => 2 H+ + sirohydrochlorin + NADH (EC 1.3.1.76; DIMETHUROPORDEHYDROG-RXN)
   no enzyme is linked to this step in the database
4. sirohydrochlorin + Fe2+ => 2 H+ + siroheme (EC 4.99.1.4; SIROHEME-FERROCHELAT-RXN)
   enzyme: sirohydrochlorin ferrochelatase, encoded by Bostr.8555s0001

Genes (2): Bostr.7200s0092, Bostr.8555s0001
